MapMan bin: External stimuli response > pathogen
Species: Zea mays
Database: MapMan bin assignment (PLAZA 5.0)
Identifier: 26.9
Parent bin: External stimuli response
Child terms with annotated genes: External stimuli response > pathogen > pattern-triggered immunity (PTI) network (24); External stimuli response > pathogen > effector-triggered immunity (ETI) network (14); External stimuli response > pathogen > defense mechanisms (51)

External stimuli response > pathogen > pattern-triggered immunity (PTI) network (24):
CEBIP_0, LOC100192644, LOC100193908, LOC100273485, LOC100274061, LOC100279284, LOC100279292, LOC100279389, LOC100279542, LOC100279924, LOC100280377, LOC100281460, LOC100281614, LOC100283091, LOC100382052, LOC103627200, LOC103633392, LOC103641205, LOC103643525, LOC103645931, LOC103650261, LOC542015, LOC542016, LOC542670

External stimuli response > pathogen > effector-triggered immunity (ETI) network (14):
LOC100272668, LOC100285641, LOC103654608, LOC100286145, LOC103640507, LOC103645786, LOC100382096, LOC100272591, LOC100281696, LOC103642184, LOC100285658, LOC103632020, LOC100193184, Zm00001eb181460

External stimuli response > pathogen > defense mechanisms (51):
- Zm00001eb022340
- LOC100283154 (sarcosine oxidase)
- LOC100285136 (calmodulin binding protein)
- LOC100286080 (uncharacterized LOC100286080)
- Zm00001eb395660
- LOC542756 (uncharacterized LOC542756)
- LOC100283012 (VQ motif family protein)
- Zm00001eb015160
- LOC100191543 (uncharacterized LOC100191543)
- LOC100285744 (uncharacterized LOC100285744)
- LOC100382095 (Calmodulin-binding protein 60 G)
- LOC103636541 (WRKY transcription factor WRKY24)
- LOC103631795 (probable flavin-containing monooxygenase 1)
- Zm00001eb441670
- LOC100281766 (uncharacterized LOC100281766)
- LOC100280839 (polygalacturonase inhibitor)
- LOC103634803 (protein SAR DEFICIENT 1)
- LOC100283455 (mu-crystallin)
- Zm00001eb256620
- Zm00001eb022350
- LOC100282320 (low-molecular-weight cysteine-rich protein LCR69)
- LOC100284142 (uncharacterized LOC100284142)
- LOC100283880 (uncharacterized LOC100283880)
- LOC542407 (octopine synthase binding factor 3)
- LOC100279301 (uncharacterized LOC100279301)
- LOC103627808 (defensin-like protein 124)
- LOC100278018 (uncharacterized LOC100278018)
- LOC100282777 (polygalacturonase inhibitor 1)
- LOC103635090 (probable sarcosine oxidase)
- LOC103649824 (Protein SAR DEFICIENT 1)
- LOC103634528 (Calmodulin-binding protein 60 G)
- LOC103653644 (Calmodulin-binding protein 60 C)
- LOC100279844 (polygalacturonase inhibitor 1)
- LOC100286296 (uncharacterized LOC100286296)
- LOC103649348 (calmodulin-binding protein 60 C)
- LOC103654875 (negative regulator of systemic acquired resistance SNI1)
- LOC100279481 (uncharacterized LOC100279481)
- LOC100280590 (flower-specific gamma-thionin)
- LOC100280978 (gamma-thionins family protein)
- LOC100281558 (uncharacterized LOC100281558)
- LOC100283672 (calmodulin binding protein)
- LOC100280611 (uncharacterized LOC100280611)
- LOC100273204 (putative sarcosine oxidase)
- LOC100283462 (uncharacterized LOC100283462)
- LOC100382268 (Calmodulin-binding protein 60 G)
- LOC100193779 (uncharacterized LOC100193779)
- LOC103627307 (calmodulin binding protein1)
- LOC103643339 (Protein SAR DEFICIENT 1)
- LOC100217305 (uncharacterized LOC100217305)
- LOC100285747 (uncharacterized LOC100285747)
- LOC100274089 (uncharacterized LOC100274089)
